GMP biosynthesis in Deinococcus grandis

Class: Purine metabolism. Proteins placed by automatic annotation (unreviewed entries).

Sub-pathway: GMP from XMP (L-Gln route)
Step 1 of 1: GMP synthase (glutamine-hydrolyzing) (EC 6.3.5.2). Genes: guaA (DEIGR_102407, A0A124BRV5)
  XMP + L-glutamine + ATP + H2O = GMP + L-glutamate + AMP + diphosphate + 2 H(+) [RHEA:11680]
